Regulon: Pbr000753.1 targets
Species: Pyrus bretschneideri
Database: PlantRegMap
Method: promoter motif matches that lie in conserved elements or pass the FunTFBS conservation filter

Targets with a functional binding site (FunTFBS) (61):
Pbr000291.1, Pbr000399.1, Pbr001434.1, Pbr002608.1, Pbr002682.1, Pbr004296.1, Pbr004734.1, Pbr004970.1, Pbr005908.1, Pbr006726.1, Pbr007317.1, Pbr007554.1, Pbr008050.1, Pbr008288.1, Pbr008431.1, Pbr008685.1, Pbr009134.1, Pbr009235.1, Pbr009708.1, Pbr010243.1, Pbr012970.1, Pbr013250.1, Pbr013518.1, Pbr013534.1, Pbr014628.1,
Pbr014739.1, Pbr014806.1, Pbr015377.1, Pbr017885.1, Pbr018680.2, Pbr019372.1, Pbr021990.1, Pbr022500.1, Pbr022792.1, Pbr024149.1, Pbr024158.1, Pbr027966.1, Pbr028190.1, Pbr028588.1, Pbr029366.1, Pbr029931.1, Pbr029946.1, Pbr030492.1, Pbr031969.1, Pbr032909.1, Pbr033091.1, Pbr033276.1, Pbr033446.1, Pbr033757.1, Pbr035468.1,
Pbr036578.1, Pbr037372.1, Pbr037476.1, Pbr038702.1, Pbr038926.1, Pbr039201.1, Pbr040056.1, Pbr040373.2, Pbr040756.1, Pbr042333.1, Pbr042891.1

Targets with a motif in a conserved element (143):
Pbr006665.1 Pbr037470.1 Pbr022068.1 Pbr000282.1 Pbr012950.1 Pbr040758.1 Pbr015740.1 Pbr003585.1 Pbr025484.1 Pbr015647.1 Pbr028857.1 Pbr036085.1 Pbr012437.1 Pbr016089.1 Pbr000036.1 Pbr017735.1 Pbr016586.1 Pbr005010.1 Pbr019687.1 Pbr035659.1 Pbr038630.1 Pbr029017.1 Pbr014359.1 Pbr010788.1 Pbr024952.1
Pbr036113.1 Pbr022575.1 Pbr001690.1 Pbr041780.1 Pbr007214.1 Pbr007083.1 Pbr014508.1 Pbr036183.1 Pbr006981.1 Pbr011405.1 Pbr014453.1 Pbr009835.1 Pbr012017.1 Pbr034222.1 Pbr001194.1 Pbr038346.1 Pbr022038.1 Pbr036254.1 Pbr007336.1 Pbr017682.1 Pbr029679.1 Pbr019931.1 Pbr018672.1 Pbr006955.1 Pbr031884.1
Pbr031643.1 Pbr014576.1 Pbr000752.1 Pbr038230.1 Pbr009591.1 Pbr038973.1 Pbr022795.1 Pbr014470.1 Pbr013926.2 Pbr036115.1 Pbr018648.1 Pbr035883.1 Pbr024443.1 Pbr007582.1 Pbr032124.1 Pbr011068.1 Pbr003307.1 Pbr000398.1 Pbr031479.1 Pbr003178.1 Pbr029566.2 Pbr027217.2 Pbr015077.1 Pbr038828.1 Pbr016318.1
Pbr011524.1 Pbr017170.1 Pbr010622.1 Pbr029709.1 Pbr000280.1 Pbr031574.1 Pbr000037.1 Pbr023255.1 Pbr006954.1 Pbr009820.1 Pbr000868.1 Pbr040334.1 Pbr015415.1 Pbr018834.1 Pbr033686.1 Pbr040277.1 Pbr014969.1 Pbr004256.2 Pbr032825.1 Pbr004892.1 Pbr013405.1 Pbr013852.1 Pbr028021.1 Pbr012188.1 Pbr003809.1
Pbr035273.1 Pbr029874.1 Pbr007970.1 Pbr017537.1 Pbr012127.1 Pbr024644.2 Pbr016325.1 Pbr030243.1 Pbr033588.1 Pbr032916.1 Pbr012436.1 Pbr007235.1 Pbr041651.1 Pbr029847.1 Pbr010980.1 Pbr013309.1 Pbr029274.1 Pbr026362.1 Pbr012790.1 Pbr004386.2 Pbr029140.1 Pbr008764.1 Pbr030410.1 Pbr007649.1 Pbr001295.1
Pbr030487.1 Pbr007780.1 Pbr023534.1 Pbr018486.1 Pbr001279.1 Pbr006125.1 Pbr041674.1 Pbr028007.1 Pbr024455.1 Pbr029871.1 Pbr022871.1 Pbr025655.1 Pbr012238.1 Pbr020201.1 Pbr042624.1 Pbr013555.1 Pbr042733.1 Pbr029109.1
